Exchange and demand reactions in Mycobacterium celeriflavum DSM 46765
Subsystem of EMBL GEMs Mycobacterium celeriflavum DSM 46765, a genome-scale metabolic model of Mycobacterium celeriflavum DSM 46765. It holds 109 reactions.

Boundary reactions, extracellular space, both ways: D-Glucose; H2O; H+; 2-Phosphoglycolate; 3,4-Dihydroxybenzoate; 3-Oxoadipate; L-Alanine; Chloride; Acetaldehyde; Choline; Phosphate; Acetyl-cystine-bimane; Ammonium; Acetamide; 2-Oxoglutarate; L-Malate; D-Alanine; L-Glutamine; Glycine; L-Threonine; L-Arginine; Maltose; Amylose (n=300 repeat units, alpha-1,4-glc); Fe3+; L-Lysine; Ornithine; Arsenite; Arsenate; Potassium; L-Proline; Methanol; Bimane; Butyrate (n-C4:0); Benzoate; Calcium; Cellulose (n=6 repeating units); Choline sulfate; Magnesium; Mn2+; Co2+; Zinc; Succinate; CO2; L-Carnitine; Crotonobetaine; Cu2+; O2; L-Glutamate; Cytidine; Decanoate (n-C10:0); Dodecanoate (n-C12:0); D-Serine; Hexadecanoate (n-C16:0); Octadecanoate (n-C18:0); Ethanolamine; Fe2+; Folate; D-Fructose; L-Fucose; Fumarate; D-Galactose; D-Glucarate; D-Glucuronate; Beta-1,3/1,4-glucan (Barley, n=6, Glc beta1->3,4 Glc); Beta-1,3/1,4-glucan (Barley, n=4, Glc beta1->3,4 Glc); D-Glyceraldehyde; Glycine betaine; Glycogen (n=1500 repeat units) (glc alpha 1,4/6 glc); Hydrogen sulfide; 3-hydroxycinnamic acid; Protoheme; Hexanesulfonate; L-Histidine; 4-Hydroxyphenylacetate; 3-(3-hydroxy-phenyl)propionate; Taurine; Lactose; Laminaribiose; D-Malate; Maltoheptaose; Undecaprenyl-diphospho-N-acetylmuramoyl-(N-acetylglucosamine)-L-ala-D-glu-meso-2,6-diaminopimeloyl-D-ala-D-ala; Nitrous oxide; Nitrite; Nitrate; Nitric oxide; Undecaprenyl diphosphate galactose-rhamnose-mannose-abequose-acetyl; Octanoate (n-C8:0); Phthiocerol dimycocerosate A (Mtb); (R)-Pantothenate; Putrescine; Sulfate; Spermidine; D-Ribose; Salmochelin-S4-Fe-III; Salmochelin-S4; D-Sorbitol; Shikimate; Sulfur; L-tartrate; Thymidine; Trehalose; Thiosulfate; Xylotriose; D-Xylose; Xylobiose.

Boundary reactions, cytosol, leaves the system: 4-Hydroxy-benzyl alcohol; 5'-deoxyribose; Lipoate (protein bound); Siroheme.